Organism: Scleroderma citrinum Foug A. Proteins placed by automatic annotation (unreviewed entries).

Other members. Genes: SCLCIDRAFT_132262 (A0A0C3DKL6), SCLCIDRAFT_1178288 (A0A0C3DNC1)

Pathway: protein neddylation (protein modification) in Scleroderma citrinum Foug A.
